Starch and sucrose metabolism - Mycoplasma crocodyli
KEGG pathway mcd00500
Organism: Mycoplasma crocodyli (Prokaryotes > Bacteria > Mycoplasmatota > Mycoplasma)
The steps and any description are KEGG's general ones. This genome's genes are matched to them by orthology.
Class: Metabolism > Carbohydrate metabolism

## Reactions
Starch => D-Glucose 1-phosphate. Starch + Orthophosphate <=> Amylose + D-Glucose 1-phosphate (R02111, EC 2.4.1.1). Catalysed by pullulanase: pulA (MCRO_0719).
D-Glucose => D-Glucose 6-phosphate. ATP + D-Glucose <=> ADP + D-Glucose 6-phosphate (R00299, EC 2.7.1.2). Catalysed by glucokinase: MCRO_0184.
beta-D-Glucose 1-phosphate <=> D-Glucose 6-phosphate (R11310, EC 5.4.2.6). Catalysed by beta-phosphoglucomutase: pgmB (MCRO_0716).
D-Glucose 6-phosphate <=> D-Fructose 6-phosphate (R00771, EC 5.3.1.9). Catalysed by glucose-6-phosphate isomerase: pgi (MCRO_0270).
alpha,alpha-Trehalose => alpha,alpha'-Trehalose 6-phosphate. alpha,alpha-Trehalose + Protein N(pi)-phospho-L-histidine <=> alpha,alpha'-Trehalose 6-phosphate + Protein histidine (R02780, EC 2.7.1.201). Catalysed by sugar PTS system EIIA component: MCRO_0235.
Starch <=> Dextrin + Maltose (R02112, EC 3.2.1.1). Catalysed by alpha-amylase: amy (MCRO_0728).
Maltose => Maltose 6'-phosphate. Protein N(pi)-phospho-L-histidine + Maltose <=> Protein histidine + Maltose 6'-phosphate (R04111, EC 2.7.1.208). Catalysed by sugar PTS system EIIA component: MCRO_0235.
Maltodextrin => Maltose. Maltodextrin + H2O <=> Maltose (R11262, EC 3.2.1.1). Catalysed by alpha-amylase: amy.
